# Arginine and proline metabolism - Chelatococcus sp. CO-6
KEGG pathway chel00330
Organism: Chelatococcus sp. CO-6 (Prokaryotes > Bacteria > Alphaproteobacteria > Chelatococcus)
Projected from a reference pathway through KEGG orthologs, so not all of it need apply to this organism.
Class: Metabolism > Amino acid metabolism

Proline biosynthesis, glutamate => proline (module M00015, complete in this genome)
(1) L-Glutamate => L-Glutamyl 5-phosphate. ATP + L-Glutamate <=> ADP + L-Glutamyl 5-phosphate (R00239, EC 2.7.2.11). Catalysed by glutamate 5-kinase: AL346_11795.
(2) L-Glutamyl 5-phosphate => L-Glutamate 5-semialdehyde. L-Glutamate 5-semialdehyde + Orthophosphate + NADP+ <=> L-Glutamyl 5-phosphate + NADPH + H+ (R03313, EC 1.2.1.41). Catalysed by glutamate-5-semialdehyde dehydrogenase: proA (AL346_11790).
(3) L-Glutamate 5-semialdehyde <=> (S)-1-Pyrroline-5-carboxylate. L-Glutamate 5-semialdehyde <=> (S)-1-Pyrroline-5-carboxylate + H2O (R03314). Non-enzymatic.
(4) (S)-1-Pyrroline-5-carboxylate <=> L-Proline. L-Proline + NADP+ <=> (S)-1-Pyrroline-5-carboxylate + NADPH + H+ (R01251, EC 1.5.1.2). Catalysed by pyrroline-5-carboxylate reductase: AL346_02460.

Polyamine biosynthesis, arginine => ornithine => putrescine (module M00134, complete in this genome)
(1) L-Arginine => L-Ornithine. L-Arginine + H2O <=> L-Ornithine + Urea (R00551, EC 3.5.3.1). Catalysed by arginase: AL346_12585.
(2) L-Ornithine => Putrescine. L-Ornithine <=> Putrescine + CO2 (R00670, EC 4.1.1.17). Catalysed by ornithine decarboxylase: AL346_03735.

Proline degradation, proline => glutamate (module M00970, complete in this genome)
(1) L-Proline => (S)-1-Pyrroline-5-carboxylate. L-Proline + Quinone <=> (S)-1-Pyrroline-5-carboxylate + Hydroquinone (R01253, EC 1.5.5.2). Catalysed by RHH-type transcriptional regulator, proline utilization regulon repressor / proline dehydrogenase / delta 1-pyrroline-5-carboxylate dehydrogenase: AL346_08760.
(2) (S)-1-Pyrroline-5-carboxylate <=> L-Glutamate 5-semialdehyde. L-Glutamate 5-semialdehyde <=> (S)-1-Pyrroline-5-carboxylate + H2O (R03314). Non-enzymatic.
(3) L-Glutamate 5-semialdehyde => L-Glutamate. L-Glutamate 5-semialdehyde + NADP+ + H2O <=> L-Glutamate + NADPH + H+ (R13148, EC 1.2.1.88). Catalysed by RHH-type transcriptional regulator, proline utilization regulon repressor / proline dehydrogenase / delta 1-pyrroline-5-carboxylate dehydrogenase: AL346_08760.

Proline metabolism (module M00972, partly present)
(1) L-Ornithine <=> L-Glutamate 5-semialdehyde. L-Ornithine + 2-Oxoglutarate <=> L-Glutamate 5-semialdehyde + L-Glutamate (R00667, EC 2.6.1.13). Catalysed by ornithine--oxo-acid transaminase: rocD (AL346_12590).
(2) L-Glutamate 5-semialdehyde <=> (S)-1-Pyrroline-5-carboxylate. L-Glutamate 5-semialdehyde <=> (S)-1-Pyrroline-5-carboxylate + H2O (R03314). Non-enzymatic.
(3) (S)-1-Pyrroline-5-carboxylate <=> L-Proline. L-Proline + NAD+ <=> (S)-1-Pyrroline-5-carboxylate + NADH + H+ (R01248, EC 1.5.1.2). Catalysed by pyrroline-5-carboxylate reductase: AL346_02460. Alternatively: Reaction R01251 (AL346_02460), as in step 4 of module M00015.
(4) L-Proline => (S)-1-Pyrroline-5-carboxylate. Reaction R01253 (AL346_08760), as in step 1 of module M00970.

Further reactions
* Agmatine => Putrescine. Agmatine + H2O <=> Putrescine + Urea (R01157, EC 3.5.3.11). Catalysed by agmatinase: AL346_00355, AL346_23730.
* N4-Acetylaminobutanal => 4-Acetamidobutanoate. N4-Acetylaminobutanal + NAD+ + H2O <=> 4-Acetamidobutanoate + NADH + H+ (R05050, EC 1.2.1.3). Catalysed by aldehyde dehydrogenase (NAD+): AL346_20305, AL346_21760, AL346_22440, AL346_22500, AL346_23085.
* gamma-L-Glutamylputrescine => gamma-Glutamyl-gamma-aminobutyraldehyde. gamma-L-Glutamylputrescine + H2O + Oxygen <=> gamma-Glutamyl-gamma-aminobutyraldehyde + Ammonia + Hydrogen peroxide (R07415, EC 1.4.3.-). Catalysed by gamma-glutamylputrescine oxidase: AL346_15080.
* 4-Guanidinobutanamide => 4-Guanidinobutanoate. 4-Guanidinobutanamide + H2O <=> 4-Guanidinobutanoate + Ammonia (R03180, EC 3.5.1.4). Catalysed by amidase: AL346_13540, AL346_13635.
* Octopine => L-Arginine. Octopine + H2O + Acceptor <=> L-Arginine + Pyruvate + Reduced acceptor (R12707). Catalysed by octopine oxidase subunit A: AL346_05260.
* 4-Aminobutyraldehyde => 4-Aminobutanoate. 4-Aminobutyraldehyde + NADP+ + H2O <=> 4-Aminobutanoate + NADPH + H+ (R01986, EC 1.2.1.3). Catalysed by aldehyde dehydrogenase (NAD+): AL346_20305, AL346_21760, AL346_22440, AL346_22500, AL346_23085.
* 4-Aminobutyraldehyde => 4-Aminobutanoate. 4-Aminobutyraldehyde + NAD+ + H2O <=> 4-Aminobutanoate + NADH + H+ (R02549, EC 1.2.1.3). Catalysed by aldehyde dehydrogenase (NAD+): AL346_20305, AL346_21760, AL346_22440, AL346_22500, AL346_23085.
* Putrescine => N-Acetylputrescine. Acetyl-CoA + Putrescine <=> CoA + N-Acetylputrescine (R01154, EC 2.3.1.57). Catalysed by diamine N-acetyltransferase: AL346_03710.
* Carboxyspermidine => Spermidine. Carboxyspermidine <=> Spermidine + CO2 (R09081, EC 4.1.1.96). Catalysed by carboxynorspermidine decarboxylase: AL346_22650.
* Creatinine <=> Creatine. Creatinine + H2O <=> Creatine (R01884, EC 3.5.2.10). Catalysed by creatinine amidohydrolase: AL346_03745, AL346_09905.
* Creatinine => N-Methylhydantoin. Creatinine + H2O <=> N-Methylhydantoin + Ammonia (R02922, EC 3.5.4.21). Catalysed by cytosine/creatinine deaminase: AL346_03770.
* L-Glutamate 5-semialdehyde => L-Glutamate. L-Glutamate 5-semialdehyde + NAD+ + H2O <=> L-Glutamate + NADH + H+ (R00245, EC 1.2.1.88). Catalysed by RHH-type transcriptional regulator, proline utilization regulon repressor / proline dehydrogenase / delta 1-pyrroline-5-carboxylate dehydrogenase: AL346_08760.
* (S)-1-Pyrroline-5-carboxylate => L-Glutamate. (S)-1-Pyrroline-5-carboxylate + NAD+ + 2 H2O <=> L-Glutamate + NADH + H+ (R00707, EC 1.2.1.88). Catalysed by RHH-type transcriptional regulator, proline utilization regulon repressor / proline dehydrogenase / delta 1-pyrroline-5-carboxylate dehydrogenase: AL346_08760.
* L-1-Pyrroline-3-hydroxy-5-carboxylate => Hydroxyproline. Hydroxyproline + NAD+ <=> L-1-Pyrroline-3-hydroxy-5-carboxylate + NADH + H+ (R03291, EC 1.5.1.2). Catalysed by pyrroline-5-carboxylate reductase: AL346_02460.
* L-1-Pyrroline-3-hydroxy-5-carboxylate => Hydroxyproline. Hydroxyproline + NADP+ <=> L-1-Pyrroline-3-hydroxy-5-carboxylate + NADPH + H+ (R03293, EC 1.5.1.2). Catalysed by pyrroline-5-carboxylate reductase: AL346_02460.
* L-4-Hydroxyglutamate semialdehyde => L-erythro-4-Hydroxyglutamate. L-erythro-4-Hydroxyglutamate + NADH + H+ <=> L-4-Hydroxyglutamate semialdehyde + NAD+ + H2O (R05051, EC 1.2.1.88). Catalysed by RHH-type transcriptional regulator, proline utilization regulon repressor / proline dehydrogenase / delta 1-pyrroline-5-carboxylate dehydrogenase: AL346_08760.
* L-erythro-4-Hydroxyglutamate => (4R)-4-Hydroxy-2-oxoglutarate. L-erythro-4-Hydroxyglutamate + 2-Oxoglutarate <=> (4R)-4-Hydroxy-2-oxoglutarate + L-Glutamate (R05052, EC 2.6.1.1). Catalysed by aspartate aminotransferase: AL346_02275.
* L-1-Pyrroline-3-hydroxy-5-carboxylate => L-erythro-4-Hydroxyglutamate. L-1-Pyrroline-3-hydroxy-5-carboxylate + NAD+ + 2 H2O <=> L-erythro-4-Hydroxyglutamate + NADH + H+ (R04444, EC 1.2.1.88). Catalysed by RHH-type transcriptional regulator, proline utilization regulon repressor / proline dehydrogenase / delta 1-pyrroline-5-carboxylate dehydrogenase: AL346_08760.
* L-1-Pyrroline-3-hydroxy-5-carboxylate => L-erythro-4-Hydroxyglutamate. L-1-Pyrroline-3-hydroxy-5-carboxylate + NADP+ + 2 H2O <=> L-erythro-4-Hydroxyglutamate + NADPH + H+ (R04445, EC 1.2.1.88). Catalysed by RHH-type transcriptional regulator, proline utilization regulon repressor / proline dehydrogenase / delta 1-pyrroline-5-carboxylate dehydrogenase: AL346_08760.
* Peptide => L-Proline. Peptide + H2O <=> L-Proline + Peptide (R00135, EC 3.4.11.5). Catalysed by proline iminopeptidase: AL346_09610.
* Carboxynorspermidine => Norspermidine. Carboxynorspermidine <=> Norspermidine + CO2 (R09082, EC 4.1.1.96). Catalysed by carboxynorspermidine decarboxylase: AL346_22650.

Other genes on the map
* AL346_15995: hydantoin utilization protein

Modules complete in this genome
* Polyamine biosynthesis, arginine => ornithine => putrescine (M00134)
* Proline biosynthesis, glutamate => proline (M00015)
* Proline degradation, proline => glutamate (M00970)
